Flagellar assembly - Haloimpatiens sporogenes
KEGG pathway hspg02040
Organism: Haloimpatiens sporogenes (Prokaryotes > Bacteria > Clostridia > Haloimpatiens)
The steps and any description are KEGG's general ones. This genome's genes are matched to them by orthology.
Only part of this genome's gene assignments is listed here.
Class: Cellular Processes > Cell motility

Genes
rpoD (ACER0A_004465): RNA polymerase primary sigma factor [K03086]
rpoN (ACER0A_011255): RNA polymerase sigma-54 factor [K03092]
